EMBL GEMs Corynebacterium maris DSM 45190: Polyprenyl Metabolism
Organism: Corynebacterium maris DSM 45190
4 reactions and 1 gene.
The model file names no subsystems; reactions are grouped by the subsystem or pathway that their identifiers have in BiGG, VMH, KEGG or MetaCyc, so a group may be only a fragment of its pathway.

1. DCPDPS
   Farnesyl diphosphate + 7 Isopentenyl diphosphate -> 7 Diphosphate + (E,E,E,E,E,E,E,Z,Z) Decaprenyl diphosphate  (cytosol)

2. UDPDPS2
   Isopentenyl diphosphate + (E,E,E,E,E,E,E,Z,Z) Decaprenyl diphosphate -> Diphosphate + Undecaprenyl diphosphate  (cytosol)
   Genes: WP_020935348.1

3. Decaprenyl synthase, EC 2.5.1.91
   Farnesyl diphosphate + 7 Isopentenyl diphosphate -> 7 Diphosphate + All trans Decaprenyl diphosphate  (cytosol)

4. Undecaprenyl-diphosphate synthase
   Isopentenyl diphosphate + All trans Decaprenyl diphosphate -> Diphosphate + Undecaprenyl diphosphate  (cytosol)
   Genes: WP_020935348.1